Dimethylallyl diphosphate biosynthesis in Dothidotthia symphoricarpi CBS 119687

Class: Isoprenoid biosynthesis. Proteins placed by automatic annotation (unreviewed entries).

Sub-pathway: dimethylallyl diphosphate from isopentenyl diphosphate
Step 1 of 1: isopentenyl-diphosphate Delta-isomerase (EC 5.3.3.2). Genes: P153DRAFT_340559 (A0A6A6ACE4)
  isopentenyl diphosphate = dimethylallyl diphosphate [RHEA:23284]
